Protein lipoylation via exogenous pathway in Monascus purpureus

Class: Protein modification. Proteins placed by automatic annotation (unreviewed entries).

Other members. Genes: AIM22 (MPDQ_006657, A0A507R323)
